A KEGG organism pathway
Organism: Methanohalobium evestigatum (Prokaryotes > Archaea > Methanobacteriota > Methanohalobium)
The steps and any description are KEGG's general ones. This genome's genes are matched to them by orthology.

Reactions:
  3-Ketoglutaryl-[acp] methyl ester => 3-Hydroxyglutaryl-[acp] methyl ester. 3-Ketoglutaryl-[acp] methyl ester + NADPH + H+ <=> 3-Hydroxyglutaryl-[acp] methyl ester + NADP+ (R10116, EC 1.1.1.100). Catalysed by 3-oxoacyl-[acyl-carrier protein] reductase: Metev_0758.
  3-Ketopimeloyl-[acp] methyl ester => 3-Hydroxypimeloyl-[acp] methyl ester. 3-Ketopimeloyl-[acp] methyl ester + NADPH + H+ <=> 3-Hydroxypimeloyl-[acp] methyl ester + NADP+ (R10120, EC 1.1.1.100). Catalysed by 3-oxoacyl-[acyl-carrier protein] reductase: Metev_0758.
  Biotin => Biotinyl-5'-AMP. ATP + Biotin <=> Diphosphate + Biotinyl-5'-AMP (R01074, EC 6.3.4.15). Catalysed by BirA family transcriptional regulator, biotin operon repressor / biotin---[acetyl-CoA-carboxylase] ligase: Metev_0528.
  Biotinyl-5'-AMP => Holo-[carboxylase]. Biotinyl-5'-AMP + Apo-[carboxylase] <=> AMP + Holo-[carboxylase] (R05145, EC 6.3.4.15). Catalysed by BirA family transcriptional regulator, biotin operon repressor / biotin---[acetyl-CoA-carboxylase] ligase: Metev_0528.

The pathway described above: Biotin metabolism - Methanohalobium evestigatum
KEGG pathway mev00780
Class: Metabolism > Metabolism of cofactors and vitamins
